Organism: Solanum tuberosum
Source: MapMan bin assignment (Mercator4 v7, UniTato)

Genes assigned to this bin (6):
Soltu.DM.11G021060, Soltu.DM.02G022540, Soltu.DM.09G004530, Soltu.DM.02G005220, Soltu.DM.10G021830, Soltu.DM.06G030060

MapMan bin: 18 > 4 > 3 > 5
Identifier: 18.4.3.5
Parent bin: Protein modification > phosphorylation > CMGC protein kinase activities
